One subsystem of AGORA2 Bacteroides fragilis ERR1203962, a genome-scale metabolic model of Bacteroides fragilis ERR1203962, version 2.01: 10 reactions and 13 genes.

1. Alanine dehydrogenase (EC 1.4.1.1)
   L-alanine + H2O + NAD+ <-> H+ + NADH + Ammonium + Pyruvate  (cytosol)
   Genes: ERR1203962.contigs.RAST.CDS.322

2. Alanine Racemase, EC 5.1.1.1
   L-alanine <-> D-alanine  (cytosol)
   Genes: ERR1203962.contigs.RAST.CDS.2222

3. D-alanine--D-alanine ligase (EC 6.3.2.4)
   2 D-alanine + ATP -> ADP + D-Alanyl-D-alanine + H+ + phosphate  (cytosol)

4. Argininosuccinate Lyase, EC 4.3.2.1
   N(omega)-(L-Arginino)succinate <-> L-arginine + Fumarate  (cytosol)
   Genes: ERR1203962.contigs.RAST.CDS.2968

5. Argininosuccinate Synthase, EC 6.3.4.5
   L-aspartate + ATP + L-citrulline -> AMP + N(omega)-(L-Arginino)succinate + H+ + Diphosphate  (cytosol)
   Genes: ERR1203962.contigs.RAST.CDS.2977

6. Asparagine Synthase (Glutamine-Hydrolysing), EC 6.3.5.4
   L-aspartate + ATP + L-glutamine + H2O -> AMP + L-asparagine + L-glutamate + H+ + Diphosphate  (cytosol)
   Genes: ERR1203962.contigs.RAST.CDS.1338

7. L-Asparagine Amidohydrolase / Cyanoamino Acid Metabolism / Nitrogen Metabolism Ec:3.5.1.1 Ec:3.5.1.38
   L-asparagine + H2O -> L-aspartate + Ammonium  (cytosol)
   Genes: ERR1203962.contigs.RAST.CDS.1116

8. asparagine synthetase, EC 6.3.1.1
   L-aspartate + ATP + Ammonium -> AMP + L-asparagine + H+ + Diphosphate  (cytosol)
   Genes: ERR1203962.contigs.RAST.CDS.4036

9. L-aspartase, EC 4.3.1.1
   L-aspartate -> Fumarate + Ammonium  (cytosol)
   Genes: ERR1203962.contigs.RAST.CDS.1114

10. Aspartate Transaminase, EC 2.6.1.1
   2-Oxoglutarate + L-aspartate <-> L-glutamate + Oxaloacetate  (cytosol)
   Genes: ERR1203962.contigs.RAST.CDS.551 or ERR1203962.contigs.RAST.CDS.1237 or ERR1203962.contigs.RAST.CDS.1885 or ERR1203962.contigs.RAST.CDS.3041 or ERR1203962.contigs.RAST.CDS.3420

Genes: ERR1203962.contigs.RAST.CDS.322, ERR1203962.contigs.RAST.CDS.2222, ERR1203962.contigs.RAST.CDS.2968, ERR1203962.contigs.RAST.CDS.2977, ERR1203962.contigs.RAST.CDS.1338, ERR1203962.contigs.RAST.CDS.4036, ERR1203962.contigs.RAST.CDS.1114, ERR1203962.contigs.RAST.CDS.551, ERR1203962.contigs.RAST.CDS.1237, ERR1203962.contigs.RAST.CDS.1885, ERR1203962.contigs.RAST.CDS.3041, ERR1203962.contigs.RAST.CDS.3420, ERR1203962.contigs.RAST.CDS.1116

Subsystem: Alanine and aspartate metabolism